MapMan bin: Secondary metabolism > phenolics > p-coumaroyl-CoA biosynthesis > phenylalanine ammonia lyase activity
Species: Musa acuminata
Database: MapMan bin assignment (PLAZA 5.0)
Identifier: 9.2.1.1
Parent bin: Secondary metabolism > phenolics > p-coumaroyl-CoA biosynthesis
Child terms with annotated genes: Secondary metabolism > phenolics > p-coumaroyl-CoA biosynthesis > phenylalanine ammonia lyase activity > phenylalanine ammonia lyase (PAL) (8); Secondary metabolism > phenolics > p-coumaroyl-CoA biosynthesis > phenylalanine ammonia lyase activity > substrate adaptor of regulatory SCF ubiquitin ligase (KFB-PAL) (9); Secondary metabolism > phenolics > p-coumaroyl-CoA biosynthesis > phenylalanine ammonia lyase activity > substrate adaptor of regulatory SCF ubiquitin ligase (SAGL1) (5)

Secondary metabolism > phenolics > p-coumaroyl-CoA biosynthesis > phenylalanine ammonia lyase activity > phenylalanine ammonia lyase (PAL) (8):
Ma01_g04420, Ma02_g00760, Ma05_g03720, Ma05_g20900, Ma08_g14940, Ma09_g15390, Ma11_g14940, Ma11_g21180

Secondary metabolism > phenolics > p-coumaroyl-CoA biosynthesis > phenylalanine ammonia lyase activity > substrate adaptor of regulatory SCF ubiquitin ligase (KFB-PAL) (9):
Ma05_g05980, Ma05_g27150, Ma06_g08600, Ma07_g13130, Ma07_g13140, Ma10_g21770, Ma10_g23710, Ma10_g23730, Ma10_g23740

Secondary metabolism > phenolics > p-coumaroyl-CoA biosynthesis > phenylalanine ammonia lyase activity > substrate adaptor of regulatory SCF ubiquitin ligase (SAGL1) (5):
Ma04_g03730 Ma07_g29070 Ma03_g30790 Ma07_g08310 Ma02_g18840
